Lipopolysaccharide biosynthesis in Neisseria flavescens NRL30031/H210

Class: Bacterial outer membrane biogenesis. Proteins placed by automatic annotation (unreviewed entries).

Member: 3-deoxy-8-phosphooctulonate synthase (EC 2.5.1.55). Genes: NEIFLAOT_00175 (C0EJT7)
  D-arabinose 5-phosphate + phosphoenolpyruvate + H2O = 3-deoxy-alpha-D-manno-2-octulosonate-8-phosphate + phosphate [RHEA:14053]
